MapMan bin: Nutrient uptake > metal homeostasis
Species: Panicum hallii
Database: MapMan bin assignment (PLAZA 5.0)
Identifier: 25.4
Parent bin: Nutrient uptake
Child terms with annotated genes: Nutrient uptake > metal homeostasis > reduction-based strategy uptake (1); Nutrient uptake > metal homeostasis > iron (72); Nutrient uptake > metal homeostasis > copper (10)

Nutrient uptake > metal homeostasis > reduction-based strategy uptake (1):
Pahal.7G163900

Nutrient uptake > metal homeostasis > iron (72):
Pahal.1G011500, Pahal.1G011600, Pahal.1G011700, Pahal.1G012100, Pahal.1G066100, Pahal.1G154500, Pahal.1G204700, Pahal.1G318300, Pahal.1G329000, Pahal.1G329100, Pahal.1G329200, Pahal.1G341000, Pahal.1G393200, Pahal.1G393300, Pahal.2G037900, Pahal.2G256300, Pahal.2G321100, Pahal.2G322800, Pahal.2G323000, Pahal.2G399500, Pahal.2G456100, Pahal.2G496500, Pahal.3G002200, Pahal.3G064900, Pahal.3G065100,
Pahal.3G111800, Pahal.3G190700, Pahal.3G255500, Pahal.3G351300, Pahal.3G351500, Pahal.3G444100, Pahal.3G508700, Pahal.4G073400, Pahal.4G111500, Pahal.5G016500, Pahal.5G042400, Pahal.5G104700, Pahal.5G200400, Pahal.5G537800, Pahal.6G027500, Pahal.6G066300, Pahal.7G119600, Pahal.7G119700, Pahal.7G126100, Pahal.7G126300, Pahal.7G180200, Pahal.7G226600, Pahal.7G226700, Pahal.7G226800, Pahal.7G226900,
Pahal.7G237800, Pahal.7G238000, Pahal.7G287000, Pahal.7G335700, Pahal.8G002700, Pahal.8G040100, Pahal.8G040200, Pahal.8G069300, Pahal.8G225500, Pahal.9G042500, Pahal.9G106400, Pahal.9G139200, Pahal.9G139300, Pahal.9G139400, Pahal.9G201000, Pahal.9G398200, Pahal.9G448000, Pahal.9G491400, Pahal.9G532100, Pahal.9G538900, Pahal.9G543500, Pahal.9G552400

Nutrient uptake > metal homeostasis > copper (10):
Pahal.1G253100, Pahal.2G278800, Pahal.5G143300, Pahal.6G085200, Pahal.1G033000, Pahal.9G532100, Pahal.3G283300, Pahal.5G016500, Pahal.7G142200, Pahal.8G092900
